Fatty acid and lipid metabolism

Organism: Capsicum annuum
Source: Plant Reactome R-CAN-3906998; GO: lipid metabolic process (GO:0006629)

Inferred computationally, by protein orthology, from the curated rice pathway; names of forms and residue numbers follow that pathway's proteins.

Parent pathway: Metabolism and regulation
Sub-pathways:
- Choline biosynthesis I (followed by: Choline biosynthesis III)
- Choline biosynthesis III
- Acyl-CoA synthetase pathway
- Cholesterol biosynthesis I
- Cholesterol biosynthesis II (via 24,25-dihydrolanosterol)
- Cholesterol biosynthesis III (via desmosterol)
- Glycolipid desaturation
- Lipid-A-precursor biosynthesis
- Cardiolipin biosynthesis
- Phospholipid biosynthesis I
- Sphingolipid metabolism

Members (sub-pathways included) (93): FAD, LOC107840291, LOC107840389, LOC107840627, LOC107840916, LOC107843925, LOC107845032, LOC107849596, LOC107851421, LOC107851434, LOC107851473, LOC107851537, LOC107851685, LOC107851744, LOC107852340, LOC107852756, LOC107854628, LOC107855326, LOC107857279, LOC107858830, LOC107859018, LOC107859057, LOC107861743, LOC107861953, LOC107862806, LOC107864626, LOC107866917, LOC107867609, LOC107868016, LOC107868461, LOC107870662, LOC107871044, LOC107872943, LOC107873488, LOC107873633, LOC107873887, LOC107875372, LOC107875519, LOC107877621, LOC107877639, LOC107878096, LOC107878481, SS, T459_00399, T459_02765, T459_04891, T459_05709, T459_08751, T459_09818, T459_10722, T459_12392, T459_12487, T459_13184, T459_13694, T459_13982, T459_16230, T459_16233, T459_16703, T459_17507, T459_17576, T459_17577, T459_18856, T459_19904, T459_20846, T459_21412, T459_21601, T459_21602, T459_21684, T459_23735, T459_24978, T459_25064, T459_25455, T459_26615, T459_26750, T459_26767, T459_26937, T459_27311, T459_27412, T459_27418, T459_27822, T459_28173, T459_30220, T459_31486, T459_31487, T459_31491, T459_31495, T459_31497, T459_31649, T459_32058, T459_32416, T459_33691, T459_33719, T459_35364